Organism: Helianthus annuus
Source: MapMan bin assignment (PLAZA 5.0)

Proteolytic core component ClpP1/3-6 (8):
HanXRQChr01g0020281, HanXRQChr10g0307251, HanXRQChr15g0465051, HanXRQChr09g0262361, HanXRQChr10g0285091, HanXRQChr17g0536571, HanXRQChr00c0314g0573521, HanXRQChr06g0173271

Non-proteolytic core component ClpR (4):
HanXRQChr03g0089781, HanXRQChr16g0509271, HanXRQChr03g0071301, HanXRQChr13g0418241

Plant-specific stabilizing component ClpT (3):
HanXRQChr07g0206291, HanXRQChr14g0461771, HanXRQChr06g0164901

Chaperone component ClpC (5):
HanXRQChr02g0035741, HanXRQChr05g0154561, HanXRQChr08g0235061, HanXRQChr09g0273921, HanXRQChr16g0498881

Chaperone component ClpD (1):
HanXRQChr09g0274331

Adaptor component ClpS (1):
HanXRQChr06g0171111

Adaptor component ClpF (1):
HanXRQChr12g0362851

MapMan bin: Protein homeostasis > proteolysis > serine-type peptidase activities > chloroplast Clp-type protease complex
Identifier: 19.4.2.9
Parent bin: Protein homeostasis > proteolysis > serine-type peptidase activities
Child terms with annotated genes: Protein homeostasis > proteolysis > serine-type peptidase activities > chloroplast Clp-type protease complex > proteolytic core component ClpP1/3-6 (8); Protein homeostasis > proteolysis > serine-type peptidase activities > chloroplast Clp-type protease complex > non-proteolytic core component ClpR (4); Protein homeostasis > proteolysis > serine-type peptidase activities > chloroplast Clp-type protease complex > plant-specific stabilizing component ClpT (3); Protein homeostasis > proteolysis > serine-type peptidase activities > chloroplast Clp-type protease complex > chaperone component ClpC (5); Protein homeostasis > proteolysis > serine-type peptidase activities > chloroplast Clp-type protease complex > chaperone component ClpD (1); Protein homeostasis > proteolysis > serine-type peptidase activities > chloroplast Clp-type protease complex > adaptor component ClpS (1); Protein homeostasis > proteolysis > serine-type peptidase activities > chloroplast Clp-type protease complex > adaptor component ClpF (1)
